EMBL GEMs Rhodoferax fermentans JCM 7819: Arginine and proline metabolism
Organism: Rhodoferax fermentans JCM 7819
33 reactions and 29 genes.
The model file names no subsystems; reactions are grouped by the subsystem or pathway that their identifiers have in BiGG, VMH, KEGG or MetaCyc, so a group may be only a fragment of its pathway.

1. Acetylornithine deacetylase, EC 3.5.1.16
   N2-Acetyl-L-ornithine + H2O → Acetate + Ornithine  (cytosol)
   Genes: WP_078365202.1

2. Ornithine carbamoyltransferase, EC 2.1.3.3
   Carbamoyl phosphate + Ornithine ⇌ L-Citrulline + H+ + Phosphate  (cytosol)
   Genes: WP_078363303.1

3. Argininosuccinate synthase, EC 6.3.4.5
   L-Aspartate + ATP + L-Citrulline → AMP + N(omega)-(L-Arginino)succinate + H+ + Diphosphate  (cytosol)
   Genes: WP_078366318.1

4. Argininosuccinate lyase, EC 4.3.2.1
   N(omega)-(L-Arginino)succinate ⇌ L-Arginine + Fumarate  (cytosol)
   Genes: WP_078363732.1 or WP_078366318.1

5. Arginine decarboxylase, EC 4.1.1.19
   L-Arginine + H+ → Agmatine + CO2  (cytosol)
   Genes: WP_078365610.1

6. Agmatinase, EC 3.5.3.11
   Agmatine + H2O → Putrescine + Urea  (cytosol)
   Genes: WP_078363187.1

7. Putrescine Transaminase, EC 2.6.1.82
   2-Oxoglutarate + Putrescine → 4-Aminobutanal + L-Glutamate  (cytosol)

8. N-acetylglutamate synthase, EC 2.3.1.1
   Acetyl-CoA + L-Glutamate → N-Acetyl-L-glutamate + CoA + H+  (cytosol)
   Genes: WP_078363319.1 or WP_078364148.1

9. Acetylglutamate kinase, EC 2.7.2.8
   N-Acetyl-L-glutamate + ATP → N-Acetyl-L-glutamyl 5-phosphate + ADP  (cytosol)
   Genes: WP_078366833.1

10. N-acetyl-g-glutamyl-phosphate reductase, EC 1.2.1.38
   N-Acetyl-L-glutamate 5-semialdehyde + NADP+ + Phosphate ⇌ N-Acetyl-L-glutamyl 5-phosphate + H+ + NADPH  (cytosol)
   Genes: WP_078364846.1

11. Acetylornithine transaminase, EC 2.6.1.11
   N2-Acetyl-L-ornithine + 2-Oxoglutarate ⇌ N-Acetyl-L-glutamate 5-semialdehyde + L-Glutamate  (cytosol)
   Genes: WP_078363302.1

12. N-acetylornithine deacetylase
   N-Acetyl-L-glutamate 5-semialdehyde + H2O → Acetate + L-Glutamate 5-semialdehyde  (cytosol)
   Genes: WP_078365202.1

13. L-glutamate 5-semialdehyde dehydratase (spontaneous)
   L-Glutamate 5-semialdehyde → 1-Pyrroline-5-carboxylate + H+ + H2O  (cytosol)
   Genes: none (spontaneous)

14. 1-pyrroline-5-carboxylate dehydrogenase, EC 1.5.1.12
   1-Pyrroline-5-carboxylate + 2 H2O + NAD+ → L-Glutamate + H+ + NADH  (cytosol)
   Genes: WP_078364896.1

15. Glutamate 5-kinase, EC 2.7.2.11
   ATP + L-Glutamate → ADP + L-Glutamate 5-phosphate  (cytosol)
   Genes: WP_078364120.1

16. Glutamate-5-semialdehyde dehydrogenase, EC 1.2.1.41
   L-Glutamate 5-phosphate + H+ + NADPH → L-Glutamate 5-semialdehyde + NADP+ + Phosphate  (cytosol)
   Genes: WP_078364598.1

17. 2-keto-4-methylthiobutyrate transamination, EC 2.6.1.5, 2.6.1.57
   L-Glutamate + 2-keto-4-methylthiobutyrate → 2-Oxoglutarate + L-Methionine  (cytosol)
   Genes: WP_078365749.1 or WP_078365968.1

18. 4-aminobutyrate transaminase, EC 2.6.1.19
   4-Aminobutanoate + 2-Oxoglutarate → L-Glutamate + Succinic semialdehyde  (cytosol)
   Genes: WP_078363119.1 or WP_078363302.1 or WP_078364691.1

19. Succinate-semialdehyde dehydrogenase (NAD), EC 1.2.1.24
   H2O + NAD+ + Succinic semialdehyde → 2 H+ + NADH + Succinate  (cytosol)
   Genes: WP_078363124.1

20. Succinate-semialdehyde dehydrogenase (NADP), EC 1.2.1.79
   H2O + NADP+ + Succinic semialdehyde → 2 H+ + NADPH + Succinate  (cytosol)
   Genes: WP_078363124.1

21. Pyrroline-5-carboxylate reductase, EC 1.5.1.2
   1-Pyrroline-5-carboxylate + 2 H+ + NADPH → NADP+ + L-Proline  (cytosol)
   Genes: WP_078365247.1

22. Proline dehydrogenase, EC 1.5.99.8
   FAD + L-Proline → 1-Pyrroline-5-carboxylate + FADH2 + H+  (cytosol)
   Genes: WP_078364896.1

23. L Arginine pyruvate transaminase, EC 2.6.1.84
   L-Arginine + Pyruvate ⇌ L-Alanine + 2-Oxoarginine  (cytosol)
   Genes: WP_078364348.1

24. Oxoarginine decarboxylase, EC 4.1.1.75
   H+ + 2-Oxoarginine → CO2 + 4-Guanidinobutanal  (cytosol)

25. 4 Guanidinobutanoate, EC 1.2.1.54
   H2O + NAD+ + 4-Guanidinobutanal → 2 H+ + NADH + 4 Guanidinobutanoate  (cytosol)
   Genes: WP_078363178.1

26. 4-Guanidinobutanoate amidinohydrolase, EC 3.5.3.7
   H2O + 4 Guanidinobutanoate → 4-Aminobutanoate + Urea  (cytosol)

27. Ornithine cyclodeaminase, EC 4.3.1.12
   Ornithine → Ammonium + L-Proline  (cytosol)
   Genes: WP_078364661.1

28. Aminopeptidase (pro-gly)
   H2O + L-Prolinylglycine → Glycine + L-Proline  (cytosol)
   Genes: WP_078365578.1 or WP_078366331.1

29. Carbamoyl-phosphate synthase (glutamine-hydrolysing), EC 6.3.5.5
   2 ATP + L-Glutamine + H2O + Bicarbonate → 2 ADP + Carbamoyl phosphate + L-Glutamate + 2 H+ + Phosphate  (cytosol)
   Genes: WP_078363240.1 or WP_078363242.1 or (WP_078363240.1 and WP_078363242.1)

30. 5-methylthioribose kinase, EC 2.7.1.100
   5-Methylthio-D-ribose + ATP → ADP + H+ + 5-Methylthio-5-deoxy-D-ribose 1-phosphate  (cytosol)
   Genes: WP_078364977.1

31. 5-methylthioribose-1-phosphate isomerase, EC 5.3.1.23
   5-Methylthio-5-deoxy-D-ribose 1-phosphate ⇌ 5-Methylthio-5-deoxy-D-ribulose 1-phosphate  (cytosol)
   Genes: WP_078364977.1 or WP_078364978.1

32. 5-Methylthio-5-deoxy-D-ribulose 1-phosphate dehydratase, EC 4.2.1.109
   5-Methylthio-5-deoxy-D-ribulose 1-phosphate → H2O + 2,3-diketo-5-methylthio-1-phosphopentane  (cytosol)

33. 2,3-diketo-5-methylthio-1-phosphopentane degradation reaction
   H2O + O2 + 2,3-diketo-5-methylthio-1-phosphopentane → Formate + 2 H+ + Phosphate + 2-keto-4-methylthiobutyrate  (cytosol)

Genes: WP_078363119.1, WP_078363302.1, WP_078364691.1, WP_078366833.1, WP_078363319.1, WP_078364148.1, WP_078365202.1, WP_078363187.1, WP_078364846.1, WP_078365578.1, WP_078366331.1, WP_078365610.1, WP_078363732.1, WP_078366318.1, WP_078364348.1, WP_078363240.1, WP_078363242.1, WP_078364598.1, WP_078363178.1, WP_078364120.1, WP_078364977.1, WP_078364978.1, WP_078363303.1, WP_078364661.1, WP_078364896.1, WP_078365247.1, WP_078363124.1, WP_078365749.1, WP_078365968.1